L-cysteine biosynthesis in Bizionia saleffrena

Class: Amino-acid biosynthesis. Proteins placed by automatic annotation (unreviewed entries).

Sub-pathway: L-cysteine from L-serine
Step 2 of 2: cysteine synthase (EC 2.5.1.47). Genes: cysM (ES676_07295, A0A8H2LDF3)
  O-acetyl-L-serine + hydrogen sulfide = L-cysteine + acetate [RHEA:14829]
